Glutathione metabolism - Campylobacter fetus subsp. venerealis 84-112
KEGG pathway cfz00480
Organism: Campylobacter fetus subsp. venerealis 84-112 (Prokaryotes > Bacteria > Campylobacterota > Campylobacter)
Derived from the reference map by orthology, which does not show that the pathway is active here.
Class: Metabolism > Metabolism of other amino acids

Reactions:
* Cys-Gly => Glycine + L-Cysteine. Cys-Gly + H2O <=> L-Cysteine + Glycine (R00899, EC 3.4.11.1, 3.4.13.-). Catalysed by leucyl aminopeptidase: CSG_8260; dipeptidase D: CSG_9210.
* R-S-Cysteinylglycine => S-Substituted L-cysteine + Glycine. R-S-Cysteinylglycine + H2O <=> S-Substituted L-cysteine + Glycine (R04951, EC 3.4.11.1, 3.4.13.-). Catalysed by leucyl aminopeptidase: CSG_8260; dipeptidase D: CSG_9210.
* NADP+ => NADPH. Isocitrate + NADP+ <=> 2-Oxoglutarate + CO2 + NADPH + H+ (R00267, EC 1.1.1.42). Catalysed by isocitrate dehydrogenase: Isocitrate dehydrogenase [NADP] (CSG_10790).

Compounds on the reference map, across all species:
NADPH; NADP+; Acetyl-CoA; L-Glutamate; Glycine; Glutathione; Ascorbate; L-Ornithine; L-Cysteine; Glutathione disulfide; Putrescine; L-Amino acid; Spermidine; gamma-L-Glutamyl-L-cysteine; Spermine; RX; Cys-Gly; Cadaverine; 5-Oxoproline; Trypanothione; R-S-Glutathione; Trypanothione disulfide; Bis-gamma-glutamylcystine; (5-L-Glutamyl)-L-amino acid; Dehydroascorbate; S-Substituted L-cysteine; S-Substituted N-acetyl-L-cysteine; R-S-Cysteinylglycine; Glutathionylspermidine; Glutathionylspermine; Bis(glutathionyl)spermine; Bis(glutathionyl)spermine disulfide; Aminopropylcadaverine; Glutathionylaminopropylcadaverine; Homotrypanothione; Homotrypanothione disulfide; Tryparedoxin; Tryparedoxin disulfide

Related pathways:
* Arginine biosynthesis; Alanine, aspartate and glutamate metabolism; Cysteine and methionine metabolism; Taurine and hypotaurine metabolism; Cyanoamino acid metabolism
